A KEGG organism pathway
Organism: Cedecea davisae (Prokaryotes > Bacteria > Enterobacteria > Cedecea)
Projected from a reference pathway through KEGG orthologs, so not all of it need apply to this organism.
Only part of this genome's gene assignments is listed here.

Reaction sequence 1 (genes listed for only part of it):
1. D-Fructose 6-phosphate + D-Glyceraldehyde 3-phosphate <=> D-Erythrose 4-phosphate + D-Xylulose 5-phosphate (R01067, EC 2.2.1.1). Catalysed by transketolase: tkt (ACG1VR_03295).
2. D-Erythrose 4-phosphate + D-Fructose 6-phosphate <=> Sedoheptulose 7-phosphate + D-Glyceraldehyde 3-phosphate. Reaction R08575.
3. Sedoheptulose 7-phosphate + D-Glyceraldehyde 3-phosphate <=> D-Ribose 5-phosphate + D-Xylulose 5-phosphate (R01641, EC 2.2.1.1). Catalysed by transketolase: tkt.
4. D-Xylulose 5-phosphate <=> D-Ribulose 5-phosphate. Reaction R01529.
5. D-Ribulose 5-phosphate <=> D-Ribose 5-phosphate. D-Ribose 5-phosphate <=> D-Ribulose 5-phosphate (R01056, EC 5.3.1.6). Catalysed by ribose 5-phosphate isomerase A: rpiA (ACG1VR_03360).

Reaction sequence 2 (genes listed for only part of it):
1. beta-D-Glucose 6-phosphate => D-Glucono-1,5-lactone 6-phosphate. beta-D-Glucose 6-phosphate + NADP+ <=> D-Glucono-1,5-lactone 6-phosphate + NADPH + H+ (R02736, EC 1.1.1.363, 1.1.1.49). Catalysed by glucose-6-phosphate 1-dehydrogenase: zwf (ACG1VR_09315). Alternatively: beta-D-Glucose 6-phosphate + NAD+ <=> D-Glucono-1,5-lactone 6-phosphate + NADH + H+ (R10907, EC 1.1.1.363). Catalysed by glucose-6-phosphate 1-dehydrogenase: zwf.
2. D-Glucono-1,5-lactone 6-phosphate => 6-Phospho-D-gluconate. Reaction R02035.
3. 6-Phospho-D-gluconate => D-Ribulose 5-phosphate. 6-Phospho-D-gluconate + NADP+ <=> D-Ribulose 5-phosphate + CO2 + NADPH + H+ (R01528, EC 1.1.1.44). Catalysed by 6-phosphogluconate dehydrogenase: gndA (ACG1VR_07875). Alternatively: 6-Phospho-D-gluconate + NAD+ <=> D-Ribulose 5-phosphate + CO2 + NADH + H+ (R10221, EC 1.1.1.343). Catalysed by 6-phosphogluconate dehydrogenase: gndA.
4. D-Ribulose 5-phosphate <=> D-Xylulose 5-phosphate. Reaction R01529.
5. From the product of step 3: D-Ribulose 5-phosphate <=> D-Ribose 5-phosphate. Reaction R01056 (rpiA), as in step 5 of reaction sequence 1.
6. D-Ribose 5-phosphate + D-Xylulose 5-phosphate <=> Sedoheptulose 7-phosphate + D-Glyceraldehyde 3-phosphate. Reaction R01641 (tkt), as in step 3 of reaction sequence 1.
7. Sedoheptulose 7-phosphate + D-Glyceraldehyde 3-phosphate <=> D-Erythrose 4-phosphate + D-Fructose 6-phosphate. Reaction R08575.
8. D-Erythrose 4-phosphate + D-Xylulose 5-phosphate <=> D-Fructose 6-phosphate + D-Glyceraldehyde 3-phosphate. Reaction R01067 (tkt), as in step 1 of reaction sequence 1.
9. D-Fructose 6-phosphate <=> alpha-D-Glucose 6-phosphate. Reaction R13199.
10. alpha-D-Glucose 6-phosphate <=> beta-D-Glucose 6-phosphate. Reaction R02739.

Reaction sequence 3 (genes listed for only part of it):
1. beta-D-Glucose 6-phosphate => D-Glucono-1,5-lactone 6-phosphate. Reaction R02736 (zwf), as in step 1 of reaction sequence 2.
2. D-Glucono-1,5-lactone 6-phosphate => 6-Phospho-D-gluconate. Reaction R02035.
3. 6-Phospho-D-gluconate => 2-Dehydro-3-deoxy-6-phospho-D-gluconate. 6-Phospho-D-gluconate <=> 2-Dehydro-3-deoxy-6-phospho-D-gluconate + H2O (R02036, EC 4.2.1.12). Catalysed by phosphogluconate dehydratase: edd (ACG1VR_09320).
4. 2-Dehydro-3-deoxy-6-phospho-D-gluconate <=> D-Glyceraldehyde 3-phosphate + Pyruvate (R05605, EC 4.1.2.14). Catalysed by 2-dehydro-3-deoxyphosphogluconate aldolase / (4S)-4-hydroxy-2-oxoglutarate aldolase: kdgA (ACG1VR_09325).

Further reactions:
* D-Fructose 6-phosphate => D-Fructose 1,6-bisphosphate. ATP + D-Fructose 6-phosphate <=> ADP + D-Fructose 1,6-bisphosphate (R00756, EC 2.7.1.11). Catalysed by 6-phosphofructokinase 1: pfkA (ACG1VR_22520).
* D-Ribose 5-phosphate <=> 5-Phospho-alpha-D-ribose 1-diphosphate. ATP + D-Ribose 5-phosphate <=> AMP + 5-Phospho-alpha-D-ribose 1-diphosphate (R01049, EC 2.7.6.1). Catalysed by ribose-phosphate pyrophosphokinase: prs (ACG1VR_10070).
* D-Fructose 1,6-bisphosphate => D-Fructose 6-phosphate. D-Fructose 1,6-bisphosphate + H2O <=> D-Fructose 6-phosphate + Orthophosphate (R00762, EC 3.1.3.11). Catalysed by fructose-1,6-bisphosphatase II: glpX (ACG1VR_22485).
* D-Gluconic acid => 6-Phospho-D-gluconate. ATP + D-Gluconic acid <=> ADP + 6-Phospho-D-gluconate (R01737, EC 2.7.1.12). Catalysed by gluconokinase: gntK (ACG1VR_01095).
* alpha-D-Ribose 1-phosphate <=> D-Ribose 5-phosphate (R01057, EC 5.4.2.2, 5.4.2.7). Catalysed by phosphoglucomutase: pgm (ACG1VR_16920); phosphopentomutase: deoB (ACG1VR_19790).
* 2-Deoxy-D-ribose 1-phosphate <=> 2-Deoxy-D-ribose 5-phosphate (R02749, EC 5.4.2.7). Catalysed by phosphopentomutase: deoB.

The pathway described above: Pentose phosphate pathway - Cedecea davisae
KEGG pathway cdav00030
Class: Metabolism > Carbohydrate metabolism

Modules complete in this genome:
* PRPP biosynthesis, ribose-5P => PRPP (M00005)
* Pentose phosphate pathway, non-oxidative phase, fructose-6P => ribose-5P (M00007)
